A KEGG organism pathway
Organism: Parabacteroides goldsteinii (Prokaryotes > Bacteria > Bacteroidota > Parabacteroides)
Derived from the reference map by orthology, which does not show that the pathway is active here.

## Reaction sequence 1
1. Cob(II)yrinate a,c diamide => Adenosyl cobyrinate a,c diamide. 2 ATP + 2 Cob(II)yrinate a,c diamide + [Reduced NADPH---hemoprotein reductase] <=> 2 Triphosphate + 2 Adenosyl cobyrinate a,c diamide + [Oxidized NADPH---hemoprotein reductase] (R12184, EC 2.5.1.17). Catalysed by cob(I)alamin adenosyltransferase: K6V26_23810, K6V26_11440.
2. Adenosyl cobyrinate a,c diamide => Adenosyl cobyrinate hexaamide. Adenosyl cobyrinate a,c diamide + 4 L-Glutamine + 4 ATP + 4 H2O <=> Adenosyl cobyrinate hexaamide + 4 L-Glutamate + 4 Orthophosphate + 4 ADP (R05225, EC 6.3.5.10). Catalysed by adenosylcobyric acid synthase: K6V26_11805.
3. Adenosyl cobyrinate hexaamide => Adenosyl cobinamide. ATP + Adenosyl cobyrinate hexaamide + (R)-1-Aminopropan-2-ol <=> ADP + Orthophosphate + Adenosyl cobinamide (R07302, EC 6.3.1.10). Catalysed by adenosylcobinamide-phosphate synthase: cbiB (K6V26_27915).
4. Adenosyl cobinamide => Adenosyl cobinamide phosphate. Adenosyl cobinamide + ATP <=> Adenosyl cobinamide phosphate + ADP (R05221, EC 2.7.1.156). Catalysed by adenosylcobinamide kinase / adenosylcobinamide-phosphate guanylyltransferase: K6V26_27905. Alternatively: Adenosyl cobinamide + GTP <=> Adenosyl cobinamide phosphate + GDP (R06558, EC 2.7.1.156). Catalysed by adenosylcobinamide kinase / adenosylcobinamide-phosphate guanylyltransferase: K6V26_27905.
Alternative to steps 3-4: Adenosyl cobyrinate hexaamide => Adenosyl cobinamide phosphate. Adenosyl cobyrinate hexaamide + D-1-Aminopropan-2-ol O-phosphate + ATP <=> Adenosyl cobinamide phosphate + ADP + Orthophosphate (R06529, EC 6.3.1.10). Catalysed by adenosylcobinamide-phosphate synthase: cbiB.
5. Adenosyl cobinamide phosphate => Adenosine-GDP-cobinamide. Adenosyl cobinamide phosphate + GTP <=> Adenosine-GDP-cobinamide + Diphosphate (R05222, EC 2.7.7.62). Catalysed by adenosylcobinamide kinase / adenosylcobinamide-phosphate guanylyltransferase: K6V26_27905.
6. New starting compound: Dimethylbenzimidazole => N1-(5-Phospho-alpha-D-ribosyl)-5,6-dimethylbenzimidazole. Nicotinate D-ribonucleotide + Dimethylbenzimidazole <=> Nicotinate + N1-(5-Phospho-alpha-D-ribosyl)-5,6-dimethylbenzimidazole + H+ (R04148, EC 2.4.2.21). Catalysed by nicotinate-nucleotide--dimethylbenzimidazole phosphoribosyltransferase: cobT (K6V26_27900).
7. N1-(5-Phospho-alpha-D-ribosyl)-5,6-dimethylbenzimidazole => alpha-Ribazole. N1-(5-Phospho-alpha-D-ribosyl)-5,6-dimethylbenzimidazole + H2O <=> alpha-Ribazole + Orthophosphate (R04594, EC 3.1.3.73). Catalysed by alpha-ribazole phosphatase: cobC (K6V26_27890).
8. Adenosine-GDP-cobinamide + alpha-Ribazole => Cobamide coenzyme. Cobamide coenzyme + GMP <=> Adenosine-GDP-cobinamide + alpha-Ribazole (R05223, EC 2.7.8.26). Catalysed by adenosylcobinamide-GDP ribazoletransferase: K6V26_27895.

## Reaction sequence 2 (genes listed for only part of it)
1. L-Glutamate => L-Glutamyl-tRNA(Glu). tRNA(Glu) + L-Glutamate + ATP <=> L-Glutamyl-tRNA(Glu) + Diphosphate + AMP (R05578, EC 6.1.1.17). Catalysed by glutamyl-tRNA synthetase: gltX (K6V26_28070).
2. L-Glutamyl-tRNA(Glu) => (S)-4-Amino-5-oxopentanoate. Reaction R04109. No gene is listed for this step.
3. (S)-4-Amino-5-oxopentanoate => 5-Aminolevulinate. Reaction R02272. No gene is listed for this step.
4. 5-Aminolevulinate => Porphobilinogen. Reaction R00036. No gene is listed for this step.
5. Porphobilinogen => Hydroxymethylbilane. Reaction R00084. No gene is listed for this step.
6. Hydroxymethylbilane => Uroporphyrinogen III. Hydroxymethylbilane <=> Uroporphyrinogen III + H2O (R03165, EC 4.2.1.75). Catalysed by uroporphyrinogen-III synthase: K6V26_22785.
7. Uroporphyrinogen III => Coproporphyrinogen III. Uroporphyrinogen III <=> Coproporphyrinogen III + 4 CO2 (R03197, EC 4.1.1.37). Catalysed by uroporphyrinogen decarboxylase: K6V26_16250, K6V26_16980, K6V26_17230, K6V26_17240, K6V26_24030.
8. Coproporphyrinogen III => Protoporphyrinogen IX. Coproporphyrinogen III + 2 S-Adenosyl-L-methionine <=> Protoporphyrinogen IX + 2 CO2 + 2 L-Methionine + 2 5'-Deoxyadenosine (R06895, EC 1.3.98.3). Catalysed by oxygen-independent coproporphyrinogen III oxidase: hemN (K6V26_15955).
9. Protoporphyrinogen IX => Protoporphyrin. Protoporphyrinogen IX + 3 Oxygen <=> Protoporphyrin + 3 Hydrogen peroxide (R03222, EC 1.3.3.4). Catalysed by protoporphyrinogen/coproporphyrinogen III oxidase: hemG (K6V26_15950).
10. Protoporphyrin => Heme. Reaction R00310. No gene is listed for this step.

## Further reactions
Cobalt-sirohydrochlorin => Cobalt-factor III. Cobalt-sirohydrochlorin + S-Adenosyl-L-methionine <=> Cobalt-factor III + S-Adenosyl-L-homocysteine (R05808, EC 2.1.1.151). Catalysed by precorrin-2/cobalt-factor-2 C20-methyltransferase: cobI (K6V26_07010).
Cobalt-precorrin 5B => Cobalt-precorrin 6. Cobalt-precorrin 5B + S-Adenosyl-L-methionine <=> Cobalt-precorrin 6 + S-Adenosyl-L-homocysteine (R07773, EC 2.1.1.195). Catalysed by cobalt-precorrin-5B (C1)-methyltransferase: cbiD (K6V26_07035).
Cobalt-dihydro-precorrin 6 => Cobalt-precorrin 7. Cobalt-dihydro-precorrin 6 + S-Adenosyl-L-methionine <=> Cobalt-precorrin 7 + S-Adenosyl-L-homocysteine + CO2 (R07774, EC 2.1.1.196). Catalysed by precorrin-6B C5,15-methyltransferase / cobalt-precorrin-6B C5,C15-methyltransferase: cbiE (K6V26_07045).
Cobalt-precorrin 7 => Cobalt-precorrin 8. Cobalt-precorrin 7 + S-Adenosyl-L-methionine <=> Cobalt-precorrin 8 + S-Adenosyl-L-homocysteine (R07775, EC 2.1.1.289). Catalysed by precorrin-6B C5,15-methyltransferase / cobalt-precorrin-6B C5,C15-methyltransferase: cbiE.
Cobyrinate => Cob(II)yrinate a,c diamide. Cobyrinate + 2 L-Glutamine + 2 ATP + 2 H2O <=> Cob(II)yrinate a,c diamide + 2 L-Glutamate + 2 ADP + 2 Orthophosphate (R05815, EC 6.3.5.11). Catalysed by cobyrinic acid a,c-diamide synthase: K6V26_11460.
Precorrin 2 => Precorrin 3A. S-Adenosyl-L-methionine + Precorrin 2 <=> S-Adenosyl-L-homocysteine + Precorrin 3A + H+ (R03948, EC 2.1.1.130). Catalysed by precorrin-2/cobalt-factor-2 C20-methyltransferase: cobI.
Precorrin 6Y => Precorrin 8X. 2 S-Adenosyl-L-methionine + Precorrin 6Y <=> 2 S-Adenosyl-L-homocysteine + Precorrin 8X + CO2 (R05149, EC 2.1.1.132). Catalysed by precorrin-6B C5,15-methyltransferase / cobalt-precorrin-6B C5,C15-methyltransferase: cbiE.
Hydrogenobyrinate => Hydrogenobyrinate a,c diamide. Hydrogenobyrinate + 2 L-Glutamine + 2 ATP + 2 H2O <=> Hydrogenobyrinate a,c diamide + 2 Orthophosphate + 2 L-Glutamate + 2 ADP (R05224, EC 6.3.5.9). Catalysed by cobyrinic acid a,c-diamide synthase: K6V26_11460.
Coproporphyrinogen III => Coproporphyrin III. Coproporphyrinogen III + 3 Oxygen <=> Coproporphyrin III + 3 Hydrogen peroxide (R04178, EC 1.3.3.15). Catalysed by protoporphyrinogen/coproporphyrinogen III oxidase: hemG.
12,18-Didecarboxysiroheme <=> Fe-coproporphyrin III (R12001). Catalysed by Fe-coproporphyrin III synthase: K6V26_23225.
Cob(I)yrinate a,c diamide => Adenosyl cobyrinate a,c diamide. Cob(I)yrinate a,c diamide + ATP <=> Adenosyl cobyrinate a,c diamide + Triphosphate (R05220, EC 2.5.1.17). Catalysed by cob(I)alamin adenosyltransferase: K6V26_23810, K6V26_11440.
Uroporphyrinogen I => Coproporphyrinogen I. Uroporphyrinogen I <=> Coproporphyrinogen I + 4 CO2 (R04972, EC 4.1.1.37). Catalysed by uroporphyrinogen decarboxylase: K6V26_16250, K6V26_16980, K6V26_17230, K6V26_17240, K6V26_24030.
Fe2+ => Fe3+. Oxygen + 4 Fe2+ + 4 H+ <=> 4 Fe3+ + 2 H2O (R00078, EC 1.16.3.1). Catalysed by bacterioferritin: K6V26_03010, K6V26_07630.
Cob(I)alamin => Cobamide coenzyme. ATP + Cob(I)alamin <=> Triphosphate + Cobamide coenzyme (R01492, EC 2.5.1.17). Catalysed by cob(I)alamin adenosyltransferase: K6V26_23810, K6V26_11440.
L-Threonine O-3-phosphate => D-1-Aminopropan-2-ol O-phosphate. L-Threonine O-3-phosphate <=> D-1-Aminopropan-2-ol O-phosphate + CO2 (R06530, EC 4.1.1.81). Catalysed by threonine-phosphate decarboxylase: K6V26_27700.
Cobinamide => Adenosyl cobinamide. ATP + Cobinamide <=> Triphosphate + Adenosyl cobinamide (R07268, EC 2.5.1.17). Catalysed by cob(I)alamin adenosyltransferase: K6V26_23810, K6V26_11440.

This pathway is Porphyrin metabolism - Parabacteroides goldsteinii.
KEGG pathway pgol00860
Class: Metabolism > Metabolism of cofactors and vitamins

## Modules complete in this genome
Cobalamin biosynthesis, cobyrinate a,c-diamide => cobalamin (M00122)
